Cytoskeleton organisation > microfilament network > actin polymerisation
Zea mays, MapMan bin assignment (PLAZA 5.0)

Identifier: 20.2.2
Parent bin: Cytoskeleton organisation > microfilament network
Child terms with annotated genes: Cytoskeleton organisation > microfilament network > actin polymerisation > Arp2/3 actin polymerization initiation complex (19); Cytoskeleton organisation > microfilament network > actin polymerisation > SCAR/WAVE ARP2/3-activating complex (15); Cytoskeleton organisation > microfilament network > actin polymerisation > profilin actin nucleation protein (9); Cytoskeleton organisation > microfilament network > actin polymerisation > fimbrin actin-crosslinking factor (4); Cytoskeleton organisation > microfilament network > actin polymerisation > villin actin-crosslinking factor (12); Cytoskeleton organisation > microfilament network > actin polymerisation > formin actin filament elongation factor activities (23); Cytoskeleton organisation > microfilament network > actin polymerisation > actin capping protein heterodimer (3); Cytoskeleton organisation > microfilament network > actin polymerisation > actin-depolymerizing factor (ADF) (15)

Cytoskeleton organisation > microfilament network > actin polymerisation > Arp2/3 actin polymerization initiation complex (19):
LOC100192466 LOC100216873 LOC100281189 LOC100281262 LOC100282664 LOC100282667 LOC100383074 LOC100384280 LOC100384689 LOC103627016 LOC103627019 LOC103633595 LOC103651116 Zm00001eb077440 Zm00001eb210820 Zm00001eb238980 Zm00001eb302220 Zm00001eb438640 Zm00001eb438650

Cytoskeleton organisation > microfilament network > actin polymerisation > SCAR/WAVE ARP2/3-activating complex (15):
- LOC103639252 (protein SCAR2)
- LOC542086 (brick 1)
- LOC103635403 (probable protein ABIL4)
- LOC100502300 (uncharacterized LOC100502300)
- LOC100282934 (uncharacterized LOC100282934)
- Zm00001eb426390
- LOC100502470 (uncharacterized LOC100502470)
- LOC103634962 (SCAR-like protein 2)
- LOC100277011 (uncharacterized LOC100277011)
- LOC100284156 (protein ABIL1)
- Zm00001eb426400
- LOC100279190 (uncharacterized LOC100279190)
- LOC100216782 (LOC100273501-like pseudogene)
- LOC103634520 (protein SCAR2)
- LOC103633599 (uncharacterized LOC103633599)

Cytoskeleton organisation > microfilament network > actin polymerisation > profilin actin nucleation protein (9):
LOC100283110 LOC103636667 LOC542410 LOC542411 LOC542625 Zm00001eb205650 Zm00001eb270920 Zm00001eb293600 Zm00001eb371440

Cytoskeleton organisation > microfilament network > actin polymerisation > fimbrin actin-crosslinking factor (4):
LOC103627657, LOC100281499, LOC100382409, LOC103627357

Cytoskeleton organisation > microfilament network > actin polymerisation > villin actin-crosslinking factor (12):
- LOC100273789 (Villin-2)
- LOC100279855 (uncharacterized LOC100279855)
- LOC100383299 (Villin-4)
- LOC103630029 (villin-1)
- LOC103635078 (villin-2)
- LOC103638857 (villin-3)
- LOC103639123 (villin-2)
- LOC103645980 (villin-4)
- LOC109942752 (villin-4)
- Zm00001eb181810
- Zm00001eb323250
- Zm00001eb323260

Cytoskeleton organisation > microfilament network > actin polymerisation > formin actin filament elongation factor activities (23):
- LOC103647807 (formin-like protein 5)
- LOC103633391 (formin-like protein 5)
- LOC100272525 (uncharacterized LOC100272525)
- LOC100384238 (uncharacterized LOC100384238)
- LOC103632209 (formin-like protein 8)
- LOC103640164 (formin-like protein 12)
- LOC103643397 (formin-like protein 4)
- LOC103645263 (formin-like protein 3)
- LOC110991262 (uncharacterized LOC110991262)
- LOC103652160 (formin-like protein 12)
- LOC103627700 (formin-like protein 16)
- LOC100281805 (actin binding protein)
- LOC103626647 (formin-like protein 10)
- LOC103646895 (formin-like protein 18)
- LOC103639456 (formin-like protein 8)
- LOC103653301 (formin-like protein 6)
- LOC103626135 (formin-like protein 4)
- LOC103647736 (formin-like protein 11)
- LOC103641446 (formin-like protein 18)
- LOC100279401 (uncharacterized LOC100279401)
- LOC103633375 (formin-like protein 13)
- Zm00001eb144610
- LOC103636403 (formin-like protein 1)

Cytoskeleton organisation > microfilament network > actin polymerisation > actin capping protein heterodimer (3):
Zm00001eb018520, LOC100273564, LOC100285122

Cytoskeleton organisation > microfilament network > actin polymerisation > actin-depolymerizing factor (ADF) (15):
LOC100281968, Zm00001eb057310, Zm00001eb266570, LOC542445, LOC542584, LOC542430, Zm00001eb398870, LOC100280568, LOC100285480, Zm00001eb059710, LOC100282518, LOC103644252, LOC100285352, LOC100282060, LOC100381350
